NAD(+) biosynthesis in [Mycoplasma] falconis

Class: Cofactor biosynthesis. Proteins placed by automatic annotation (unreviewed entries).

Sub-pathway: nicotinate D-ribonucleotide from nicotinate
Step 1 of 1: nicotinate phosphoribosyltransferase (EC 6.3.4.21); nicotinate-nucleotide diphosphorylase (carboxylating) (EC 2.4.2.19). Genes: FJO69_02860 (A0A501X7Q7)
  5-phospho-alpha-D-ribose 1-diphosphate + nicotinate + ATP + H2O = nicotinate beta-D-ribonucleotide + ADP + phosphate + diphosphate [RHEA:36163]
  nicotinate beta-D-ribonucleotide + CO2 + diphosphate = quinolinate + 5-phospho-alpha-D-ribose 1-diphosphate + 2 H(+) [RHEA:12733]

Sub-pathway: deamido-NAD(+) from nicotinate D-ribonucleotide
Step 1 of 1: nicotinate-nucleotide adenylyltransferase (EC 2.7.7.18). Genes: nadD (FJO69_02440, A0A501X967)
  nicotinate beta-D-ribonucleotide + ATP + H(+) = deamido-NAD(+) + diphosphate [RHEA:22860]

Sub-pathway: NAD(+) from deamido-NAD(+) (ammonia route)
Step 1 of 1: NAD(+) synthase (EC 6.3.1.5). Genes: nadE (FJO69_01595, A0A501XAN4)
  deamido-NAD(+) + NH4(+) + ATP = AMP + diphosphate + NAD(+) + H(+) [RHEA:21188]
